Organism: Actinidia chinensis
Source: MapMan bin assignment (PLAZA 5.0)

Genes assigned to this bin (1):
- Actinidia02973

MapMan bin: Cell cycle organisation > cytokinesis > cell-plate formation > phragmoplastin-interacting factor (PHIP1)
Identifier: 13.4.2.7
Parent bin: Cell cycle organisation > cytokinesis > cell-plate formation
